# Tetracycline biosynthesis - Streptomyces platensis
KEGG pathway spla00253
Organism: Streptomyces platensis (Prokaryotes > Bacteria > Actinomycetota > Streptomyces)
Genes are placed on KEGG's reference pathway by orthology. The organism may not use every step.
Only part of this genome's gene assignments is listed here.
Class: Metabolism > Metabolism of terpenoids and polyketides

[Tetracycline/oxytetracycline biosynthesis, pretetramide => tetracycline/oxytetracycline (module M00780, complete in this genome)]
Step 1: Pretetramid => 6-Methylpretetramide. S-Adenosyl-L-methionine + Pretetramid <=> S-Adenosyl-L-homocysteine + 6-Methylpretetramide (R09189, EC 2.1.1.-). Catalysed by C-methyltransferase: CP981_04075, CP981_34505.
Step 2: 6-Methylpretetramide => 4-Hydroxy-6-methylpretetramide. 6-Methylpretetramide + NADPH + Oxygen + H+ <=> 4-Hydroxy-6-methylpretetramide + NADP+ + H2O (R05463, EC 1.14.13.232). Catalysed by 6-methylpretetramide 4-monooxygenase: CP981_34510.
Step 3: 4-Hydroxy-6-methylpretetramide => 4-Keto-anhydrotetracycline. 4-Hydroxy-6-methylpretetramide + NADPH + Oxygen + H+ <=> 4-Keto-anhydrotetracycline + NADP+ + H2O (R05462, EC 1.14.13.233). Catalysed by 6-methylpretetramide 4-monooxygenase / 4-hydroxy-6-methylpretetramide 12a-monooxygenase: CP981_34475.
- Alternative to steps 2-3: 6-Methylpretetramide => 4-Keto-anhydrotetracycline. 6-Methylpretetramide + 2 NADPH + 2 H+ + 2 Oxygen <=> 4-Keto-anhydrotetracycline + 2 NADP+ + 2 H2O (R09190, EC 1.14.13.232, 1.14.13.233). Catalysed by 6-methylpretetramide 4-monooxygenase / 4-hydroxy-6-methylpretetramide 12a-monooxygenase: CP981_34475.
Step 4: 4-Keto-anhydrotetracycline <=> 4-Amino-anhydrotetracycline (R09197). Catalysed by aminotransferase: dapC (CP981_34455).
Step 5: 4-Amino-anhydrotetracycline => Anhydrotetracycline. 4-Amino-anhydrotetracycline + 2 S-Adenosyl-L-methionine <=> Anhydrotetracycline + 2 S-Adenosyl-L-homocysteine (R09191, EC 2.1.1.335). Catalysed by 4-amino-anhydrotetracycline N4-methyltransferase: CP981_34440.
Step 6: Anhydrotetracycline => 5a,11a-Dehydrotetracycline. Anhydrotetracycline + Oxygen + NADPH + H+ <=> 5a,11a-Dehydrotetracycline + NADP+ + H2O (R04060, EC 1.14.13.38). Catalysed by anhydrotetracycline 6-monooxygenase / 5a,11a-dehydrotetracycline 5-monooxygenase: CP981_34445.
Step 7: 5a,11a-Dehydrotetracycline => Tetracycline. Tetracycline + Coenzyme F420 <=> 5a,11a-Dehydrotetracycline + Reduced coenzyme F420 (R05459, EC 1.3.98.4). Catalysed by 5a,11a-dehydrotetracycline reductase: CP981_34450.
Step 8: From the product of step 6: 5a,11a-Dehydrotetracycline => 5a,11a-Dehydrooxytetracycline. 5a,11a-Dehydrotetracycline + NADPH + H+ + Oxygen <=> 5a,11a-Dehydrooxytetracycline + NADP+ + H2O (R09198, EC 1.14.13.234). Catalysed by anhydrotetracycline 6-monooxygenase / 5a,11a-dehydrotetracycline 5-monooxygenase: CP981_34445.
Step 9: 5a,11a-Dehydrooxytetracycline => Oxytetracycline. Oxytetracycline + Coenzyme F420 <=> 5a,11a-Dehydrooxytetracycline + Reduced coenzyme F420 (R09192, EC 1.3.98.4). Catalysed by 5a,11a-dehydrotetracycline reductase: CP981_34450.

[Further reactions]
- Malonyl-[acyl-carrier protein] => Malonamoyl-[acyl-carrier protein]. ATP + Malonyl-[acyl-carrier protein] + L-Glutamine + H2O <=> AMP + Diphosphate + Malonamoyl-[acyl-carrier protein] + L-Glutamate (R11515, EC 6.3.5.-). Catalysed by amidotransferase: asnB (CP981_34515).
- Malonyl-CoA + Malonamoyl-[acyl-carrier protein] => 18-Carbamoyl-3,5,7,9,11,13,15,17-octaoxooctadecanoyl-[acp]. Malonamoyl-[acyl-carrier protein] + 8 Malonyl-CoA <=> 18-Carbamoyl-3,5,7,9,11,13,15,17-octaoxooctadecanoyl-[acp] + 8 CO2 + 8 CoA (R11516, EC 2.3.1.260). Catalysed by minimal PKS ketosynthase (KS/KS alpha): CP981_11520, CP981_34530; minimal PKS chain-length factor (CLF/KS beta): CP981_11515, CP981_34525; minimal PKS acyl carrier protein: CP981_11510, CP981_34520.
- 18-Carbamoyl-3,5,7,9,11,13,15,17-octaoxooctadecanoyl-[acp] => C-9 Reduced nonaketamide. 18-Carbamoyl-3,5,7,9,11,13,15,17-octaoxooctadecanoyl-[acp] + NADPH + H+ <=> C-9 Reduced nonaketamide + NADP+ (R06642, EC 1.1.1.-). Catalysed by ketoreductase: CP981_11570, CP981_34485.
- Nonaketamide monocyclic intermediate <=> Nonaketamide tricyclic intermediate (R09188). Catalysed by cyclase: CP981_34465.

[Other genes on the map]
- CP981_13855: flavin reductase [K21297; EC 1.5.1.36]
- CP981_21750: flavin reductase [K21297; EC 1.5.1.36]

[Modules complete in this genome]
- Type II polyketide backbone biosynthesis, acyl-CoA + malonyl-CoA => polyketide (M00778)
- Tetracycline/oxytetracycline biosynthesis, pretetramide => tetracycline/oxytetracycline (M00780)
